One subsystem of EMBL GEMs Arthrobacter cupressi CGMCC 1 10783, a genome-scale metabolic model of Arthrobacter cupressi CGMCC 1 10783: 6 reactions and 8 genes.
The model file names no subsystems; reactions are grouped by the subsystem or pathway that their identifiers have in BiGG, VMH, KEGG or MetaCyc, so a group may be only a fragment of its pathway.

reaction | equation | compartment | EC | gene rule | PMID
BMNMSHS | Mycothiol (reduced) + Bimane => 2 H+ + Bimane conjugated mycothiol (mtb) | cytosol | - | - | -
Cys-1D-myo-inositol 2-deoxy-D-glucopyranoside synthase | ATP + L-Cysteine + 1D-myo-inositol 2-deoxy-D-glucopyranoside => AMP + 2 H+ + Diphosphate + Cys-1D-myo-inositol 2-deoxy-D-glucopyranoside | cytosol | - | WP_074590935.1 | -
CYTBD2 | 2 H+ [cytosol] + Menaquinol 8 [cytosol] + 0.5 O2 [cytosol] => H2O [cytosol] + Menaquinone 8 [cytosol] + 2 H+ [extracellular space] | several | - | WP_074587547.1 and WP_074587548.1 and WP_074587550.1 | -
Formyl coa hydrolase | Formyl-CoA + H2O => Coenzyme A + Formate + H+ | cytosol | 3.1.2.10 | - | -
Peroxidase (multiple substrates) | Hydrogen peroxide + Methanol => Formaldehyde + 2 H2O | cytosol | 1.11.1.7 | WP_074591459.1 | -
Aldehyde dehydrogenase  formaldehyde  NAD | Formaldehyde + H2O + Nicotinamide adenine dinucleotide => Formate + 2 H+ + Nicotinamide adenine dinucleotide - reduced | cytosol | 1.2.1.46 | WP_074586089.1 or WP_074589730.1 or WP_074590718.1 | -

Subsystem: Redox Metabolism